Pathway: Pyrimidine metabolism - Azoarcus olearius BH72
KEGG pathway azo00240
Organism: Azoarcus olearius BH72 (Prokaryotes > Bacteria > Betaproteobacteria > Azoarcus)
The steps and any description are KEGG's general ones. This genome's genes are matched to them by orthology.
Class: Metabolism > Nucleotide metabolism

Pyrimidine ribonucleotide biosynthesis, UMP => UDP/UTP,CDP/CTP (module M00052, complete in this genome)
Step 1: UMP <=> UDP. ATP + UMP <=> ADP + UDP (R00158, EC 2.7.4.22). Catalysed by uridylate kinase: pyrH (azo1907).
Step 2: UDP <=> UTP. ATP + UDP <=> ADP + UTP (R00156, EC 2.7.4.6). Catalysed by nucleoside-diphosphate kinase: ndk (azo0923).
Step 3: UTP => CTP. ATP + UTP + Ammonia <=> ADP + Orthophosphate + CTP (R00571, EC 6.3.4.2). Catalysed by CTP synthase: pyrG (azo2146). Alternatively: ATP + UTP + L-Glutamine + H2O <=> ADP + Orthophosphate + CTP + L-Glutamate (R00573, EC 6.3.4.2). Catalysed by CTP synthase: pyrG.
Step 4: CTP <=> CDP. ATP + CDP <=> ADP + CTP (R00570, EC 2.7.4.6). Catalysed by nucleoside-diphosphate kinase: ndk.

De novo pyrimidine biosynthesis, glutamine (+ PRPP) => UMP (module M00051, partly present)
Step 1: L-Glutamine => Carbamoyl phosphate. 2 ATP + L-Glutamine + HCO3- + H2O <=> 2 ADP + Orthophosphate + L-Glutamate + Carbamoyl phosphate (R00575, EC 6.3.5.5). Catalysed by carbamoyl-phosphate synthase large subunit: carB (azo1382); carbamoyl-phosphate synthase small subunit: carA (azo1381).
Step 2: Carbamoyl phosphate => N-Carbamoyl-L-aspartate. Carbamoyl phosphate + L-Aspartate <=> Orthophosphate + N-Carbamoyl-L-aspartate (R01397, EC 2.1.3.2). Catalysed by aspartate carbamoyltransferase catalytic subunit: pyrB (azo3462).
Step 3: N-Carbamoyl-L-aspartate <=> (S)-Dihydroorotate. (S)-Dihydroorotate + H2O <=> N-Carbamoyl-L-aspartate (R01993, EC 3.5.2.3). Catalysed by dihydroorotase: pyrC (azo0873), pyrX (azo3463).
Step 4: (S)-Dihydroorotate <=> Orotate. (S)-Dihydroorotate + Quinone <=> Orotate + Hydroquinone (R01868, EC 1.3.5.2). Catalysed by dihydroorotate dehydrogenase: pyrD (azo2210).
Step 5: Orotate + 5-Phospho-alpha-D-ribose 1-diphosphate <=> Orotidine 5'-phosphate. Orotidine 5'-phosphate + Diphosphate <=> Orotate + 5-Phospho-alpha-D-ribose 1-diphosphate (R01870, EC 2.4.2.10). Catalysed by orotate phosphoribosyltransferase: pyrE (azo3663).
Step 6: Orotidine 5'-phosphate => UMP. Orotidine 5'-phosphate <=> UMP + CO2 (R00965, EC 4.1.1.23). Catalysed by orotidine-5'-phosphate decarboxylase: pyrF (azo3659).

Pyrimidine deoxyribonucleotide biosynthesis, UDP => dTTP (module M00938, partly present)
Step 1: UDP => dUDP. dUDP + Thioredoxin disulfide + H2O <=> Thioredoxin + UDP (R02018, EC 1.17.4.1). Catalysed by ribonucleoside-diphosphate reductase alpha chain: azo1411.
Step 2: dUDP <=> dUTP. ATP + dUDP <=> ADP + dUTP (R02331, EC 2.7.4.6). Catalysed by nucleoside-diphosphate kinase: ndk.
Step 3: dUTP => dUMP. dUTP + H2O <=> dUMP + Diphosphate (R02100, EC 3.6.1.23). Catalysed by dUTP diphosphatase: dut (azo1139).
Step 4: dUMP => dTMP. dUMP + 5,10-Methylenetetrahydrofolate <=> Dihydrofolate + dTMP (R02101, EC 2.1.1.45). Catalysed by thymidylate synthase: thyA (azo3197).
Step 5: dTMP => dTDP. ATP + dTMP <=> ADP + dTDP (R02094, EC 2.7.4.9). Catalysed by dTMP kinase: tmk (azo1595).
Step 6: dTDP <=> dTTP. ATP + dTDP <=> ADP + dTTP (R02093, EC 2.7.4.6). Catalysed by nucleoside-diphosphate kinase: ndk.

Deoxyribonucleotide biosynthesis, ADP/GDP/CDP/UDP => dATP/dGTP/dCTP/dUTP (module M00053, partly present)
Step 1: ADP => dADP. dADP + Thioredoxin disulfide + H2O <=> Thioredoxin + ADP (R02017, EC 1.17.4.1). Catalysed by ribonucleoside-diphosphate reductase alpha chain: azo1411.
Step 2: dADP => dATP. ATP + dADP <=> ADP + dATP (R01137, EC 2.7.4.6). Catalysed by nucleoside-diphosphate kinase: ndk.
Step 3: New starting compound: GDP => dGDP. dGDP + Thioredoxin disulfide + H2O <=> GDP + Thioredoxin (R02019, EC 1.17.4.1). Catalysed by ribonucleoside-diphosphate reductase alpha chain: azo1411.
Step 4: dGDP => dGTP. ATP + dGDP <=> ADP + dGTP (R01857, EC 2.7.4.6). Catalysed by nucleoside-diphosphate kinase: ndk.
Step 5: New starting compound: CDP => dCDP. dCDP + Thioredoxin disulfide + H2O <=> Thioredoxin + CDP (R02024, EC 1.17.4.1). Catalysed by ribonucleoside-diphosphate reductase alpha chain: azo1411.
Step 6: dCDP <=> dCTP. ATP + dCDP <=> ADP + dCTP (R02326, EC 2.7.4.6). Catalysed by nucleoside-diphosphate kinase: ndk.
Step 7: New starting compound: UDP => dUDP. Reaction R02018 (azo1411), as in step 1 of module M00938.
Step 8: dUDP <=> dUTP. Reaction R02331 (ndk), as in step 2 of module M00938.

Further reactions
- Uracil => (Z)-3-Ureidoacrylate peracid. Uracil + Reduced FMN + Oxygen <=> (Z)-3-Ureidoacrylate peracid + FMN (R09936, EC 1.14.99.46). Catalysed by flavin reductase: hpaC (azo1943).
- Uracil => UMP. UMP + Diphosphate <=> Uracil + 5-Phospho-alpha-D-ribose 1-diphosphate (R00966, EC 2.4.2.9). Catalysed by uracil phosphoribosyltransferase: upp (azo3767); pyrimidine operon attenuation protein / uracil phosphoribosyltransferase: pyrR (azo3461).
- UMP => Uridine. UMP + H2O <=> Uridine + Orthophosphate (R00963, EC 3.1.3.5). Catalysed by 5'-nucleotidase: azo1483; 5'/3'-nucleotidase: surE (azo1087).
- Uridine <=> Uracil. Uridine + Orthophosphate <=> Uracil + alpha-D-Ribose 1-phosphate (R01876, EC 2.4.2.2). Catalysed by purine/pyrimidine-nucleoside phosphorylase: yaiE (azo2184).
- dUMP => dUDP. ATP + dUMP <=> ADP + dUDP (R02098, EC 2.7.4.9). Catalysed by dTMP kinase: tmk.
- dUMP => Deoxyuridine. dUMP + H2O <=> Deoxyuridine + Orthophosphate (R02102, EC 3.1.3.5, 3.1.3.89). Catalysed by 5'-nucleotidase: azo1483; 5'/3'-nucleotidase: surE; 5'-nucleotidase: azo2048.
- dTMP => Thymidine. dTMP + H2O <=> Thymidine + Orthophosphate (R01569, EC 3.1.3.5, 3.1.3.89). Catalysed by 5'-nucleotidase: azo1483; 5'/3'-nucleotidase: surE; 5'-nucleotidase: azo2048.
- Thymidine <=> Thymine + 2-Deoxy-D-ribose 1-phosphate. Thymidine + Orthophosphate <=> Thymine + 2-Deoxy-D-ribose 1-phosphate (R01570, EC 2.4.2.2). Catalysed by purine/pyrimidine-nucleoside phosphorylase: yaiE.
- dTTP => dTMP. dTTP + H2O <=> dTMP + Diphosphate (R11323, EC 3.6.1.-). Catalysed by nucleoside triphosphate pyrophosphatase: azo3611.
- UTP => UMP. UTP + H2O <=> UMP + Diphosphate (R00662, EC 3.6.1.-). Catalysed by nucleoside triphosphate pyrophosphatase: azo3611; UTP pyrophosphatase: azo0661.
- CTP => CMP. CTP + H2O <=> CMP + Diphosphate (R00515, EC 3.6.1.-). Catalysed by nucleoside triphosphate pyrophosphatase: azo3611.
- Cytosine => Uracil. Cytosine + H2O <=> Uracil + Ammonia (R00974, EC 3.5.4.1). Catalysed by cytosine/creatinine deaminase: codA (azo3769).
- Cytosine <=> Cytidine. Cytidine + Orthophosphate <=> Cytosine + alpha-D-Ribose 1-phosphate (R02296, EC 2.4.2.2). Catalysed by purine/pyrimidine-nucleoside phosphorylase: yaiE.
- CMP => Cytidine. CMP + H2O <=> Cytidine + Orthophosphate (R00511, EC 3.1.3.5). Catalysed by 5'-nucleotidase: azo1483; 5'/3'-nucleotidase: surE.
- dCMP => Deoxycytidine. dCMP + H2O <=> Deoxycytidine + Orthophosphate (R01664, EC 3.1.3.5, 3.1.3.89). Catalysed by 5'-nucleotidase: azo1483; 5'/3'-nucleotidase: surE; 5'-nucleotidase: azo2048.
- 2'-Deoxy-5-hydroxymethylcytidine-5'-diphosphate => 2'-Deoxy-5-hydroxymethylcytidine-5'-triphosphate. 2'-Deoxy-5-hydroxymethylcytidine-5'-diphosphate + ATP <=> 2'-Deoxy-5-hydroxymethylcytidine-5'-triphosphate + ADP (R00139, EC 2.7.4.6). Catalysed by nucleoside-diphosphate kinase: ndk.
- dCTP => dUTP. dCTP + H2O <=> dUTP + Ammonia (R02325, EC 3.5.4.13). Catalysed by dCTP deaminase: dcd (azo3200).
- 5-Methylcytosine => Thymine. 5-Methylcytosine + H2O <=> Thymine + Ammonia (R01411, EC 3.5.4.1). Catalysed by cytosine/creatinine deaminase: codA.
- 3'-UMP => Uridine. 3'-UMP + H2O <=> Uridine + Orthophosphate (R01877, EC 3.1.3.6). Catalysed by 5'/3'-nucleotidase: surE.
- 3'-CMP => Cytidine. 3'-CMP + H2O <=> Cytidine + Orthophosphate (R02370, EC 3.1.3.6). Catalysed by 5'/3'-nucleotidase: surE.

Modules complete in this genome
- Pyrimidine ribonucleotide biosynthesis, UMP => UDP/UTP,CDP/CTP (M00052)
